Ribosome - Syntrophus aciditrophicus
KEGG pathway sat03010
Organism: Syntrophus aciditrophicus (Prokaryotes > Bacteria > Thermodesulfobacteriota > Syntrophus)
Projected from a reference pathway through KEGG orthologs, so not all of it need apply to this organism.
Class: Genetic Information Processing > Translation

## Genes
SYN_R03878: small subunit ribosomal RNA [K01977]
SYN_R03881: large subunit ribosomal RNA [K01980]
SYN_R03882: 5S RNA [K01985]
SYN_03197: SSU ribosomal protein S1P [K02945]
SYN_01032: ribosomal protein S2 [K02967]
SYN_00991: SSU ribosomal protein S3P [K02982]
SYN_01600: SSU ribosomal protein S4P [K02986]
SYN_01592: SSU ribosomal protein S5P [K02988]
SYN_00644: SSU ribosomal protein S6P [K02990]
SYN_03255: SSU ribosomal protein S7P [K02992]
SYN_03316: SSU ribosomal protein S8P [K02994]
SYN_00233: SSU ribosomal protein S9P [K02996]
SYN_00984: SSU ribosomal protein S10P [K02946]
SYN_01599: SSU ribosomal protein S11P [K02948]
SYN_03254: SSU ribosomal protein S12P [K02950]
SYN_01598: SSU ribosomal protein S13P [K02952]
SYN_03315: SSU ribosomal protein S14P [K02954]
SYN_01782: SSU ribosomal protein S15P [K02956]
SYN_00765: SSU ribosomal protein S16P [K02959]
SYN_03256: SSU ribosomal protein S17P [K02961]
SYN_00643: SSU ribosomal protein S18P [K02963]
SYN_00989: SSU ribosomal protein S19P [K02965]
SYN_02376: SSU ribosomal protein S20 [K02968]
SYN_01767: SSU ribosomal protein S21P [K02970]
SYN_00068: LSU ribosomal protein L1P [K02863]
SYN_00988: LSU ribosomal protein L2P [K02886]
SYN_00985: LSU ribosomal protein L3P [K02906]
SYN_00986: LSU ribosomal protein L4 [K02926]
SYN_03314: LSU ribosomal protein L5P [K02931]
SYN_01590: LSU ribosomal protein L6P [K02933]
SYN_00641: LSU ribosomal protein L9P [K02939]
SYN_00067: LSU ribosomal protein L10 [K02864]
SYN_00069: LSU ribosomal protein L11 [K02867]
SYN_00066: LSU ribosomal protein L7/L12 [K02935]
SYN_00232: LSU ribosomal protein L13P [K02871]
SYN_03257: LSU ribosomal protein L14P [K02874]
SYN_01594: LSU ribosomal protein L15P [K02876]
SYN_00992: LSU ribosomal protein L16P [K02878]
SYN_01603: LSU ribosomal protein L17P [K02879]
SYN_01591: LSU ribosomal protein L18P [K02881]
SYN_00770: LSU ribosomal protein L19P [K02884]
SYN_01720: LSU ribosomal protein L20P [K02887]
SYN_01353: LSU ribosomal protein L21P [K02888]
SYN_00990: LSU ribosomal protein L22P [K02890]
SYN_00987: LSU ribosomal protein L23P [K02892]
SYN_03313: LSU ribosomal protein L24P [K02895]
SYN_02768: LSU ribosomal protein L25P [K02897]
SYN_01352: LSU ribosomal protein L27P [K02899]
SYN_00885: ribosomal protein L28 [K02902]
SYN_00993: LSU ribosomal protein L29P [K02904]
SYN_01593: LSU ribosomal protein L30P [K02907]
SYN_01796: LSU ribosomal protein L31P [K02909]
SYN_02363: LSU ribosomal protein L32P [K02911]
SYN_00072: LSU ribosomal protein L33P [K02913]
SYN_01719: LSU ribosomal protein L35P [K02916]
